MapMan bin: Cell cycle organisation > mitosis and meiosis > chromatin condensation
Species: Populus trichocarpa
Database: MapMan bin assignment (PLAZA 5.0)
Identifier: 13.3.1
Parent bin: Cell cycle organisation > mitosis and meiosis
Child terms with annotated genes: Cell cycle organisation > mitosis and meiosis > chromatin condensation > condensin I/II complex (3); Cell cycle organisation > mitosis and meiosis > chromatin condensation > condensin I complex (3); Cell cycle organisation > mitosis and meiosis > chromatin condensation > condensin II complex (4)

Cell cycle organisation > mitosis and meiosis > chromatin condensation > condensin I/II complex (3):
LOC7479194, LOC7482475, LOC7483261

Cell cycle organisation > mitosis and meiosis > chromatin condensation > condensin I complex (3):
- LOC7493566 (uncharacterized LOC7493566)
- LOC7462066 (condensin complex subunit 2)
- LOC7496088 (condensin-1 complex subunit CAP-D2)

Cell cycle organisation > mitosis and meiosis > chromatin condensation > condensin II complex (4):
LOC18101106, LOC7496671, LOC18096531, LOC7475910
